Organism: Mycobacterium shigaense. Proteins placed by automatic annotation (unreviewed entries).

Other members. Genes: MSG_01764 (A0A1Z4EG36)

Pathway: malonyl-CoA biosynthesis (lipid metabolism) in Mycobacterium shigaense.
